# Cell wall organisation > pectin > rhamnogalacturonan I > biosynthesis

Organism: Oryza sativa Japonica Group
Source: MapMan bin assignment (MapMan store resource 541)

Cell wall organisation > pectin > rhamnogalacturonan I > biosynthesis > rhamnosyltransferase (RRT) (6):
LOC4325193 LOC4330591 LOC4331760 LOC4332719 LOC4340767 LOC9269670

Cell wall organisation > pectin > rhamnogalacturonan I > biosynthesis > 1,5-alpha-arabinosyltransferase (ARAD) (1):
LOC4343632

Cell wall organisation > pectin > rhamnogalacturonan I > biosynthesis > beta-1,4-galactosyltransferase (GALS) (3):
- LOC4330501 (galactan beta-1,4-galactosyltransferase GALS1)
- LOC4340914 (galactan beta-1,4-galactosyltransferase GALS1)
- LOC4341563 (galactan beta-1,4-galactosyltransferase GALS1)

Cell wall organisation > pectin > rhamnogalacturonan I > biosynthesis > O-fucosyltransferase (PAGR) (2):
- LOC9272062 (protein PECTIC ARABINOGALACTAN SYNTHESIS-RELATED)
- LOC4328368 (protein PECTIC ARABINOGALACTAN SYNTHESIS-RELATED)

Identifier: 21.3.2.1
Parent bin: Cell wall organisation > pectin > rhamnogalacturonan I
Child terms with annotated genes: Cell wall organisation > pectin > rhamnogalacturonan I > biosynthesis > rhamnosyltransferase (RRT) (6); Cell wall organisation > pectin > rhamnogalacturonan I > biosynthesis > 1,5-alpha-arabinosyltransferase (ARAD) (1); Cell wall organisation > pectin > rhamnogalacturonan I > biosynthesis > beta-1,4-galactosyltransferase (GALS) (3); Cell wall organisation > pectin > rhamnogalacturonan I > biosynthesis > O-fucosyltransferase (PAGR) (2)
